tRNA modification in Echinicola vietnamensis DSM 17526

Genome GCF_000325705.1 (Bacteroidota); 36 of 67 orthologous groups present.

- DusA, tRNA-dihydrouridine synthase (COG0042; EC 1.3.1.91): ECHVI_RS07505 (WP_015265359.1, 333 aa)
  (1) 5,6-dihydrouridine(20) in tRNA + NADP(+) = uridine(20) in tRNA + NADPH + H(+). (2) 5,6-dihydrouridine(20) in tRNA + NAD(+) = uridine(20) in tRNA + NADH + H(+)
- MiaA, tRNA A37 N6-isopentenylltransferase MiaA (COG0324; EC 2.5.1.75): ECHVI_RS11325 (WP_157501747.1, 304 aa)
  adenosine(37) in tRNA + dimethylallyl diphosphate = N(6)-dimethylallyladenosine(37) in tRNA + diphosphate
- MiaB, tRNA A37 methylthiotransferase MiaB (COG0621; EC 2.8.4.3): ECHVI_RS02725 (WP_015264408.1, 437 aa), ECHVI_RS11485 (WP_015266160.1, 439 aa), ECHVI_RS11580 (WP_015266180.1, 486 aa)
  N(6)-dimethylallyladenosine(37) in tRNA + (sulfur carrier)-SH + AH2 + 2 S-adenosyl-L-methionine = 2-methylsulfanyl-N(6)-dimethylallyladenosine(37) in tRNA + (sulfur carrier)-H + 5'-deoxyadenosine + L-methionine + A + S-adenosyl-L-homocysteine + 2 H(+)
- MiaE, tRNA isopentenyl-2-thiomethyl-A37 hydroxylase MiaE (COG4445): ECHVI_RS11470 (WP_015266157.1, 203 aa)
- TsaB, tRNA A37 threonylcarbamoyladenosine modification protein TsaB (COG1214): ECHVI_RS08765 (WP_015265614.1, 229 aa)
- TsaC, tRNA A37 threonylcarbamoyladenosine synthetase subunit TsaC/SUA5/YrdC (COG0009; EC 2.7.7.87): ECHVI_RS01660 (WP_015264196.1, 320 aa), ECHVI_RS01820 (WP_015264228.1, 209 aa)
  L-threonine + hydrogencarbonate + ATP = L-threonylcarbamoyladenylate + diphosphate + H2O
- TsaD, tRNA A37 threonylcarbamoyltransferase TsaD (COG0533; EC 2.3.1.234): ECHVI_RS10195 (WP_015265897.1, 335 aa)
  L-threonylcarbamoyladenylate + adenosine(37) in tRNA = N(6)-L-threonylcarbamoyladenosine(37) in tRNA + AMP + H(+)
- TsaE, tRNA A37 threonylcarbamoyladenosine biosynthesis protein TsaE (COG0802): ECHVI_RS11040 (WP_015266071.1, 140 aa)
- TcdA, tRNA A37 threonylcarbamoyladenosine dehydratase (COG1179): ECHVI_RS11055 (WP_015266074.1, 362 aa)
- TrmB, tRNA G46 N7-methylase TrmB (COG0220; EC 2.1.1.33): ECHVI_RS16955 (WP_015267244.1, 219 aa)
  guanosine(46) in tRNA + S-adenosyl-L-methionine = N(7)-methylguanosine(46) in tRNA + S-adenosyl-L-homocysteine
- TrmD, tRNA G37 N-methylase TrmD (COG0336; EC 2.1.1.228): ECHVI_RS06530 (WP_015265173.1, 235 aa)
  guanosine(37) in tRNA + S-adenosyl-L-methionine = N(1)-methylguanosine(37) in tRNA + S-adenosyl-L-homocysteine + H(+)
- MnmA, tRNA U34 2-thiouridine synthase MnmA/TrmU, contains the PP-loop ATPase domain (COG0482; EC 2.8.1.13): ECHVI_RS16815 (WP_015267215.1, 403 aa)
  S-sulfanyl-L-cysteinyl-[protein] + uridine(34) in tRNA + AH2 + ATP = 2-thiouridine(34) in tRNA + L-cysteinyl-[protein] + A + AMP + diphosphate + H(+)
- MnmC, tRNA U34 5-methylaminomethyl-2-thiouridine-forming methyltransferase MnmC (COG4121; EC 2.1.1.61): ECHVI_RS07370 (WP_015265333.1, 229 aa)
  5-aminomethyl-2-thiouridine(34) in tRNA + S-adenosyl-L-methionine = 5-methylaminomethyl-2-thiouridine(34) in tRNA + S-adenosyl-L-homocysteine + H(+)
- MnmE, tRNA U34 5-carboxymethylaminomethyl modifying GTPase MnmE/TrmE (COG0486): ECHVI_RS17070 (WP_015267270.1, 460 aa)
- MnmG, tRNA U34 5-carboxymethylaminomethyl modifying enzyme MnmG/GidA (COG0445): ECHVI_RS05130 (WP_015264894.1, 621 aa)
- PcnB, tRNA nucleotidyltransferase/poly(A) polymerase (COG0617; EC 2.7.7.72): ECHVI_RS11710 (WP_015266207.1, 476 aa)
  a tRNA precursor + 2 CTP + ATP = a tRNA with a 3' CCA end + 3 diphosphate
- QueA, S-adenosylmethionine:tRNA-ribosyltransferase-isomerase (queuine synthetase) (COG0809; EC 2.4.99.17): ECHVI_RS00195 (WP_015263913.1, 349 aa), ECHVI_RS18180 (WP_157501867.1, 407 aa)
  7-aminomethyl-7-carbaguanosine(34) in tRNA + S-adenosyl-L-methionine = epoxyqueuosine(34) in tRNA + adenine + L-methionine + 2 H(+)
- QueD, 6-pyruvoyl-tetrahydropterin synthase (COG0720; EC 4.1.2.50): ECHVI_RS10445 (WP_015265945.1, 136 aa), ECHVI_RS22590 (WP_015268327.1, 139 aa)
  7,8-dihydroneopterin 3'-triphosphate + H2O = 6-carboxy-5,6,7,8-tetrahydropterin + triphosphate + acetaldehyde + 2 H(+)
- QueE, 7-carboxy-7-deazaguanine synthase NrdG/QueE (COG0602; EC:4.3.99.3): ECHVI_RS22610 (WP_015268332.1, 208 aa)
  6-carboxy-5,6,7,8-tetrahydropterin + H(+) = 7-carboxy-7-carbaguanine + NH4(+)
- QueG, Epoxyqueuosine reductase QueG (queuosine biosynthesis) (COG1600; EC 1.17.99.6): ECHVI_RS03995 (WP_157501644.1, 316 aa)
  epoxyqueuosine(34) in tRNA + AH2 = queuosine(34) in tRNA + A + H2O
- SpoU, tRNA G18 (ribose-2'-O)-methylase SpoU (COG0566; EC 2.1.1.34): ECHVI_RS04635 (WP_157501213.1, 182 aa), ECHVI_RS10685 (WP_015265995.1, 258 aa), ECHVI_RS16140 (WP_015267084.1, 230 aa), ECHVI_RS18070 (WP_015267470.1, 253 aa)
  guanosine(18) in tRNA + S-adenosyl-L-methionine = 2'-O-methylguanosine(18) in tRNA + S-adenosyl-L-homocysteine + H(+)
- TadA, tRNA(Arg) A34 adenosine deaminase TadA (COG0590; EC 3.5.4.33): ECHVI_RS07825 (WP_015265420.1, 147 aa), ECHVI_RS13850 (WP_015266629.1, 145 aa), ECHVI_RS18620 (WP_015267583.1, 158 aa)
  adenosine(34) in tRNA + H2O + H(+) = inosine(34) in tRNA + NH4(+)
- RluF, tRNA(Tyr)-35 pseudouridylate synthase RluF (COG1187): ECHVI_RS03485 (WP_015264562.1, 381 aa), ECHVI_RS04895 (WP_015264845.1, 243 aa), ECHVI_RS07640 (WP_015265384.1, 220 aa)
- Tgt, Queuine/archaeosine tRNA-ribosyltransferase (COG0343; EC 2.4.2.29): ECHVI_RS10020 (WP_015265861.1, 376 aa)
  7-aminomethyl-7-carbaguanine + guanosine(34) in tRNA = 7-aminomethyl-7-carbaguanosine(34) in tRNA + guanine
- TilS, tRNA(Ile)-lysidine synthase TilS/MesJ or tRNA-C32 2-thiocytidine synthase TtcA (COG0037; EC 6.3.4.19;EC 2.8.1.-): ECHVI_RS10140 (WP_015265886.1, 440 aa)
  cytidine(34) in tRNA(Ile2) + L-lysine + ATP = lysidine(34) in tRNA(Ile2) + AMP + diphosphate + H(+)
- Trm4, tRNA-C34 or C48 C5-methylase Trm4/Trm9 (COG0144; EC:2.1.1.229;EC 2.1.1.-): ECHVI_RS05620 (WP_015264988.1, 465 aa), ECHVI_RS05655 (WP_041739499.1, 395 aa)
  5-(carboxymethyl)uridine(34) in tRNA + S-adenosyl-L-methionine = 5-(2-methoxy-2-oxoethyl)uridine(34) in tRNA + S-adenosyl-L-homocysteine
- TrmA, tRNA/tmRNA/rRNA uracil-C5-methylase, TrmA/RlmC/RlmD family (COG2265; EC 2.1.1.35;EC 2.1.1.189;EC 2.1.1.190): ECHVI_RS00845 (WP_015264037.1, 467 aa)
  uridine(54) in tRNA + S-adenosyl-L-methionine = 5-methyluridine(54) in tRNA + S-adenosyl-L-homocysteine + H(+); uridine(747) in 23S rRNA + S-adenosyl-L-methionine = 5-methyluridine(747) in 23S rRNA + S-adenosyl-L-homocysteine + H(+); uridine(1939) in 23S rRNA + S-adenosyl-L-methionine = 5-methyluridine(1939) in 23S rRNA + S-adenosyl-L-homocysteine + H(+)
- Dcm, tRNA-C38 C5-methylase DNMT2/TRDMT1 (COG0270; EC 2.1.1.204): ECHVI_RS09720 (WP_015265798.1, 452 aa)
  cytidine(38) in tRNA + S-adenosyl-L-methionine = 5-methylcytidine(38) in tRNA + S-adenosyl-L-homocysteine + H(+)
- CmoB, tRNA-U34 carboxymethyltransferase CmoB (COG0500; EC 2.5.1.-): ECHVI_RS11645 (WP_015266194.1, 199 aa)
- CmoM, tRNA-U34 5-carboxymethoxyuridine methylase CmoM (COG2227; EC:2.1.1.-): ECHVI_RS04590 (WP_041738317.1, 271 aa), ECHVI_RS05135 (WP_015264895.1, 295 aa), ECHVI_RS05840 (WP_015265034.1, 206 aa), ECHVI_RS06405 (WP_015265149.1, 314 aa), ECHVI_RS10695 (WP_015265997.1, 258 aa), ECHVI_RS12815 (WP_015266424.1, 207 aa), ECHVI_RS17125 (WP_015267282.1, 310 aa)
- TapT, tRNA-U47 aminocarboxypropyltransferase TapT (COG1187; EC:2.5.1.25): ECHVI_RS03485 (WP_015264562.1, 381 aa), ECHVI_RS04895 (WP_015264845.1, 243 aa), ECHVI_RS07640 (WP_015265384.1, 220 aa)
  a uridine in tRNA + S-adenosyl-L-methionine = a 3-[(3S)-3-amino-3-carboxypropyl]uridine in tRNA + S-methyl-5'-thioadenosine + H(+)
- TrmN6, tRNA1(Val) A37 N6-methylase TrmN6 (COG4123; EC 2.1.1.223): ECHVI_RS08895 (WP_015265635.1, 239 aa)
  adenosine(37) in tRNA1(Val) + S-adenosyl-L-methionine = N(6)-methyladenosine(37) in tRNA1(Val) + S-adenosyl-L-homocysteine + H(+)
- TrmR, tRNA 5-hydroxyU34 O-methylase TrmR/YrrM (COG4122; EC 2.1.1.-): ECHVI_RS00265 (WP_015263927.1, 214 aa), ECHVI_RS04715 (WP_015264809.1, 198 aa), ECHVI_RS11650 (WP_015266195.1, 258 aa), ECHVI_RS18760 (WP_015267613.1, 238 aa)
- Trm14, tRNA-G6 N2-methylase Trm14 (COG0116; EC 2.1.1.256): ECHVI_RS17600 (WP_015267377.1, 385 aa)
  guanosine(6) in tRNA + S-adenosyl-L-methionine = N(2)-methylguanosine(6) in tRNA + S-adenosyl-L-homocysteine + H(+)
- TruA, tRNA-U38,U39,U40 pseudouridine synthase TruA (COG0101; EC 5.4.99.12): ECHVI_RS08470 (WP_015265555.1, 251 aa), ECHVI_RS14550 (WP_015266771.1, 262 aa)
  uridine(38/39/40) in tRNA = pseudouridine(38/39/40) in tRNA
- TruB, tRNA-U55 pseudouridine synthase TruB (COG0130; EC 5.4.99.25): ECHVI_RS15955 (WP_015267044.1, 224 aa)
  uridine(55) in tRNA = pseudouridine(55) in tRNA
Not found in this genome: Bud32 (COG3642), Pcc1 (COG2892), Trm11 (COG1041), QueC (COG0603), QueFC (COG0780), CCA1 (COG1746), Cgi121 (COG1617), Gcd14 (COG2519), Pus10 (COG1258), SEN2 (COG1676), SelU (COG2603), Tan1 (COG1818), Thg1 (COG4021), TiaS (COG1571), TmcA (COG1444), TmcAL (COG1323), Trl1 (COG5324), Trm5 (COG2520), Trm7 (COG0293), TrmFO (COG1206), TrmJ (COG0565), TrmK (COG2384), TrmL (COG0219), TrmO (COG1720), TrmY (COG1901), Trm1 (COG1867), Trm10 (COG2419), TruD (COG0585), Tyw1 (COG0731), Tyw3 (COG1590),  (COG2117)
